Organism: Musa acuminata
Source: MapMan bin assignment (PLAZA 5.0)

Genes assigned to this bin (3):
- Ma03_g13880
- Ma05_g12610
- Ma04_g20870

MapMan bin: Protein translocation > mitochondrion > inner mitochondrion membrane TIM22 insertion system > component Tim13
Identifier: 23.2.4.5
Parent bin: Protein translocation > mitochondrion > inner mitochondrion membrane TIM22 insertion system
